Base excision repair - Elusimicrobium minutum
KEGG pathway emi03410
Organism: Elusimicrobium minutum (Prokaryotes > Bacteria > Elusimicrobiota > Elusimicrobium)
Genes are placed on KEGG's reference pathway by orthology. The organism may not use every step.
Class: Genetic Information Processing > Replication and repair

[Genes]
- Emin_0150: Endonuclease III [K10773; EC 3.2.2.-, 4.2.99.18]
- Emin_0678: DNA-3-methyladenine glycosylase [K01246; EC 3.2.2.20]
- Emin_0839: Uracil-DNA glycosylase [K21929; EC 3.2.2.27]
- Emin_1247: Exodeoxyribonuclease III Xth [K01142; EC 3.1.11.2]
- Emin_1227: DNA ligase, NAD-dependent [K01972; EC 6.5.1.2]
